L-arabinose degradation via L-ribulose in Microterricola viridarii

Class: Carbohydrate degradation. Proteins placed by automatic annotation (unreviewed entries).

Sub-pathway: D-xylulose 5-phosphate from L-arabinose (bacterial route)
Step 1 of 3: L-arabinose isomerase (EC 5.3.1.4). Genes: araA (AWU67_11890, A0A0X8E4V2), araA (SAMN04489834_3344, A0A1H1Z7J2)
  beta-L-arabinopyranose = L-ribulose [RHEA:14821]
Step 2 of 3: ribulokinase (EC 2.7.1.16). Genes: araB (AWU67_11900, A0A109QX69), araB (SAMN04489834_3346, A0A1H1Z7Q0)
  L-ribulose + ATP = L-ribulose 5-phosphate + ADP + H(+) [RHEA:22072]
  D-ribulose + ATP = D-ribulose 5-phosphate + ADP + H(+) [RHEA:17601]
